Organism: Physcomitrium patens
Source: MapMan bin assignment (MapMan store resource 542)

Genes assigned to this bin (1):
- pp3c22_15620v3.1

MapMan bin: Protein modification > methylation > lysine N-methyltransferase activities > PrmA-type lysine N-methyltransferase
Identifier: 18.10.1.2
Parent bin: Protein modification > methylation > lysine N-methyltransferase activities
